Redox homeostasis > ascorbate-based redox regulation > ascorbate peroxidase (APX)
Durio zibethinus, MapMan bin assignment (PLAZA 5.0)

Identifier: 10.5.1
Parent bin: Redox homeostasis > ascorbate-based redox regulation

Genes assigned to this bin (13):
- Duzib093G1818
- Duzib052G0534
- Duzib106G1286
- Duzib187G1113
- Duzib132G0364
- Duzib150G0027
- Duzib168G0539
- Duzib264G1073
- Duzib093G0248
- Duzib248G1509
- Duzib251G0310
- Duzib150G0647
- Duzib116G0615
